Organism: Acidianus sulfidivorans JP7. Proteins placed by automatic annotation (unreviewed entries).

Member: beta-ribofuranosylphenol 5'-phosphate synthase (EC 2.4.2.54). Genes: DFR86_09115 (A0A2U9INT8)
  5-phospho-alpha-D-ribose 1-diphosphate + 4-hydroxybenzoate + H(+) = 4-(beta-D-ribofuranosyl)phenol 5'-phosphate + CO2 + diphosphate [RHEA:48556]

Pathway: 5,6,7,8-tetrahydromethanopterin biosynthesis (cofactor biosynthesis) in Acidianus sulfidivorans JP7.
